Organism: Chamaesiphon minutus PCC 6605. Proteins placed by automatic annotation (unreviewed entries).

Sub-pathway: L-histidine from 5-phospho-alpha-D-ribose 1-diphosphate
Step 1 of 9: ATP phosphoribosyltransferase (EC 2.4.2.17). Genes: hisG (Cha6605_2868, K9UI80)
  1-(5-phospho-beta-D-ribosyl)-ATP + diphosphate = 5-phospho-alpha-D-ribose 1-diphosphate + ATP [RHEA:18473]
Step 3 of 9: phosphoribosyl-AMP cyclohydrolase (EC 3.5.4.19); phosphoribosyl-ATP diphosphatase (EC 3.6.1.31). Genes: hisI (Cha6605_4179, K9ULP4)
  1-(5-phospho-beta-D-ribosyl)-5'-AMP + H2O = 1-(5-phospho-beta-D-ribosyl)-5-[(5-phospho-beta-D-ribosylamino)methylideneamino]imidazole-4-carboxamide [RHEA:20049]
  1-(5-phospho-beta-D-ribosyl)-ATP + H2O = 1-(5-phospho-beta-D-ribosyl)-5'-AMP + diphosphate + H(+) [RHEA:22828]
Step 4 of 9: 1-(5-phosphoribosyl)-5-[(5-phosphoribosylamino)methylideneamino]imidazole-4-carboxamide isomerase (EC 5.3.1.16). Genes: hisA (Cha6605_4149, K9UJU5)
  1-(5-phospho-beta-D-ribosyl)-5-[(5-phospho-beta-D-ribosylamino)methylideneamino]imidazole-4-carboxamide = 5-[(5-phospho-1-deoxy-D-ribulos-1-ylimino)methylamino]-1-(5-phospho-beta-D-ribosyl)imidazole-4-carboxamide [RHEA:15469]
Step 5 of 9: imidazole glycerol-phosphate synthase (EC 4.3.2.10). Genes: hisF (Cha6605_2713, K9UGH2)
  5-[(5-phospho-1-deoxy-D-ribulos-1-ylimino)methylamino]-1-(5-phospho-beta-D-ribosyl)imidazole-4-carboxamide + L-glutamine = D-erythro-1-(imidazol-4-yl)glycerol 3-phosphate + 5-amino-1-(5-phospho-beta-D-ribosyl)imidazole-4-carboxamide + L-glutamate + H(+) [RHEA:24793]
Step 5 of 9: imidazole glycerol-phosphate synthase (EC 4.3.2.10); glutaminase (EC 3.5.1.2). Genes: hisH (Cha6605_4662, K9UL72)
  5-[(5-phospho-1-deoxy-D-ribulos-1-ylimino)methylamino]-1-(5-phospho-beta-D-ribosyl)imidazole-4-carboxamide + L-glutamine = D-erythro-1-(imidazol-4-yl)glycerol 3-phosphate + 5-amino-1-(5-phospho-beta-D-ribosyl)imidazole-4-carboxamide + L-glutamate + H(+) [RHEA:24793]
  L-glutamine + H2O = L-glutamate + NH4(+) [RHEA:15889]
Step 6 of 9: imidazoleglycerol-phosphate dehydratase (EC 4.2.1.19). Genes: hisB (Cha6605_4399, K9UJS6)
  D-erythro-1-(imidazol-4-yl)glycerol 3-phosphate = 3-(imidazol-4-yl)-2-oxopropyl phosphate + H2O [RHEA:11040]
Step 7 of 9: histidinol-phosphate transaminase (EC 2.6.1.9). Genes: hisC (Cha6605_4010, K9UIN3)
  L-histidinol phosphate + 2-oxoglutarate = 3-(imidazol-4-yl)-2-oxopropyl phosphate + L-glutamate [RHEA:23744]
Step 9 of 9: histidinol dehydrogenase (EC 1.1.1.23). Genes: hisD (Cha6605_4040, K9UKM2)
  L-histidinol + 2 NAD(+) + H2O = L-histidine + 2 NADH + 3 H(+) [RHEA:20641]

Not placed at a step:
Other members. Genes: hisZ (Cha6605_4172, K9UJ26)

Pathway: L-histidine biosynthesis (amino-acid biosynthesis) in Chamaesiphon minutus PCC 6605.
